Organism: Triticum dicoccoides
Source: MapMan bin assignment (PLAZA 5.0)

5-aminolevulinic acid formation (16):
LOC119301211, LOC119320072, LOC119323909, LOC119337952, LOC119362258, TRIDC1AG026410, TRIDC1BG031960, TRIDC5BG030210, TRIDC6AG008610, TRIDC6AG013420, TRIDC6BG012940, TRIDC7AG014640, TRIDC7AG033880, TRIDC7AG037680, TRIDC7BG003870, TRIDC7BG028190

Uroporphyrinogen III formation (8):
- LOC119328648 (delta-aminolevulinic acid dehydratase, chloroplastic-like)
- TRIDC6BG025640
- LOC119337109 (delta-aminolevulinic acid dehydratase, chloroplastic)
- TRIDC6AG019580
- LOC119284497 (uroporphyrinogen-III synthase, chloroplastic-like)
- TRIDC6AG014010
- TRIDC6BG019490
- TRIDC4BG051520

Siroheme (6):
- LOC119307559 (sirohydrochlorin ferrochelatase, chloroplastic-like)
- TRIDC5AG009910
- TRIDC3AG034050
- LOC119316492 (sirohydrochlorin ferrochelatase, chloroplastic-like)
- LOC119323554 (sirohydrochlorin ferrochelatase, chloroplastic-like)
- TRIDC3BG038540

Protoporphyrin IX formation (11):
TRIDC5BG008290, LOC119356241, LOC119317018, LOC119268421, TRIDC4AG019020, TRIDC3BG038200, TRIDC5AG006940, TRIDC2BG065300, TRIDC7BG038720, LOC119296214, LOC119290706

Heme and modification (14):
LOC119337103, LOC119329130, LOC119267486, LOC119278613, TRIDC1AG001160, LOC119330613, TRIDC3AG068750, LOC119352281, LOC119308773, TRIDC4AG029870, TRIDC4BG021270, LOC119301238, LOC119267107, LOC119366213

MapMan bin: Coenzyme metabolism > tetrapyrrol biosynthesis
Identifier: 7.12
Parent bin: Coenzyme metabolism
Child terms with annotated genes: Coenzyme metabolism > tetrapyrrol biosynthesis > 5-aminolevulinic acid formation (16); Coenzyme metabolism > tetrapyrrol biosynthesis > uroporphyrinogen III formation (8); Coenzyme metabolism > tetrapyrrol biosynthesis > siroheme biosynthesis (6); Coenzyme metabolism > tetrapyrrol biosynthesis > protoporphyrin IX formation (11); Coenzyme metabolism > tetrapyrrol biosynthesis > heme biosynthesis and modification (14)
